Pentose and glucuronate interconversions - Lactobacillus xylocopicola
KEGG pathway lxo00040
Organism: Lactobacillus xylocopicola (Prokaryotes > Bacteria > Bacilli > Lactobacillus)
Genes are placed on KEGG's reference pathway by orthology. The organism may not use every step.
Class: Metabolism > Carbohydrate metabolism

Reactions:
- D-Glucose 1-phosphate => UDP-glucose. UTP + D-Glucose 1-phosphate <=> Diphosphate + UDP-glucose (R00289, EC 2.7.7.9). Catalysed by UTP--glucose-1-phosphate uridylyltransferase: KIM322_04570.
- D-Ribulose 5-phosphate <=> D-Xylulose 5-phosphate (R01529, EC 5.1.3.1). Catalysed by ribulose-phosphate 3-epimerase: KIM322_09450.
